Organism: Lupinus albus
Source: MapMan bin assignment (PLAZA 5.0)

Genes assigned to this bin (6):
Lalb_Chr03g0035511 Lalb_Chr21g0305591 Lalb_Chr01g0009791 Lalb_Chr06g0161711 Lalb_Chr06g0161621 Lalb_Chr02g0141561

MapMan bin: Protein biosynthesis > ribosome biogenesis > small ribosomal subunit (SSU) > SSU proteome > component RPS18
Identifier: 17.1.3.1.20
Parent bin: Protein biosynthesis > ribosome biogenesis > small ribosomal subunit (SSU) > SSU proteome
